Pyridoxal 5'-phosphate salvage pathway

Organism: Pinus taeda
Source: Plant Reactome R-PTA-1119534; GO: pyridoxal 5'-phosphate salvage (GO:0009443)

Inferred computationally, by protein orthology, from the curated rice pathway; names of forms and residue numbers follow that pathway's proteins.

Parent pathway: Cofactor biosyntheses

Steps (the source gives no order):

(1) pyridoxal 5'-phosphate synthase
Reaction: PDXP + O2 => H2O2 + PXLP
Location: cytosol
Catalysed by: pyridoxal 5'-phosphate synthase, pyridoxamine phosphate oxidase activity (EC 1.4.3.5)
Where:
  PDXP = pyridoxine 5'-phosphate
  PXLP = pyridoxal 5'-phosphate(2-)
  pyridoxal 5'-phosphate synthase = any of PITA_000005157-RA, PITA_000012287-RA

(2) Pyridoxamine-phosphate oxidase
Reaction: PXAP + H2O + O2 => H2O2 + NH3 + PXLP
Location: cytosol
Catalysed by: pyridoxal 5'-phosphate synthase, pyridoxamine phosphate oxidase activity (EC 1.4.3.5)
Where:
  PXAP = pyridoxamine 5'-phosphate

Genes (2): PITA_000005157-RA, PITA_000012287-RA